One subsystem of AGORA2 Eggerthella sinensis DSM 16107, a genome-scale metabolic model of Eggerthella sinensis DSM 16107, version 2.01: 3 reactions and 5 genes.

reaction | equation | compartment | EC | gene rule | PMID
Acetyl Coenzyme A Acp Transacylase | acyl carrier protein + Acetyl-CoA <-> Acetyl-ACP + CoA | cytosol | 2.3.1.38 | fabF and C1876_RS07265 | -
crotonobetainyl-CoA: carnitine CoA transferase | L-Carnitine + crotonobetainyl-CoA <-> L-Carnitinyl-CoA + crotonobetaine | cytosol | 2.8.3.21 | caiB or C1876_RS17000 | -
Malonyl Coenzyme A-Acp Transacylase | acyl carrier protein + Malonyl-CoA <-> CoA + Malonyl-[acyl-carrier protein] | cytosol | 2.3.1.85 | C1876_RS04155 | -

Genes: fabF, C1876_RS07265, caiB, C1876_RS17000, C1876_RS04155

Subsystem: Fatty acid oxidation